GDP-L-fucose biosynthesis via de novo pathway in Pedobacter jejuensis

Class: Nucleotide-sugar biosynthesis. Proteins placed by automatic annotation (unreviewed entries).

Sub-pathway: GDP-L-fucose from GDP-alpha-D-mannose
Step 2 of 2: GDP-L-fucose synthase (EC 1.1.1.271). Genes: fcl (D7004_20125, A0A3N0BNB3)
  GDP-beta-L-fucose + NADP(+) = GDP-4-dehydro-alpha-D-rhamnose + NADPH + H(+) [RHEA:18885]
